Organism: Gallus gallus

Inferred computationally, by protein orthology, from the curated human pathway; names of forms and residue numbers follow that pathway's proteins.

Steps, following the curated links (steps without a link are placed after those that make their inputs):

Reaction 1: Tyrosine is hydroxylated to dopa
Inputs: BH4 + O2 + L-Tyr
Outputs: Dopa + 4aOH-BH4
Compartment: cytosol
Catalysed by: TH:Fe2+, tyrosine 3-monooxygenase activity (EC 1.14.16.2)
Where:
  BH4 = sapropterin
  L-Tyr = L-tyrosine zwitterion
  Dopa = L-dopa zwitterion
  4aOH-BH4 = 4a-hydroxy-L-erythro-5,6,7,8-tetrahydrobiopterin
  TH:Fe2+ = complex of Fe2+, TH
References, PMID: 8101641, 10691773, 2575455
Next: step 2

Reaction 2: Dopa is decarboxylated to dopamine
Inputs: Dopa
Outputs: CO2 + DA
Compartment: cytosol
Catalysed by: DDC dimer, aromatic-L-amino-acid decarboxylase activity (EC 4.1.1.28)
Where:
  DA = dopaminium(1+)
  DDC dimer = complex of 2 PXLP-DDC
  PXLP-DDC: with N6-pyridoxal phosphate-L-lysine at 303
References, PMID: 2590185, 1540578, 10691773
Leads on, in another pathway, to: Loading of dopamine into synaptic veiscles

Reaction 3: Dopamine is oxidised to noradrenaline
Inputs: DA [clathrin-sculpted monoamine transport vesicle lumen] + AscH- [secretory granule lumen] + O2 [secretory granule lumen]
Outputs: DHA [secretory granule lumen] + H2O [secretory granule lumen] + NAd [secretory granule lumen]
Catalysed by: DBH tetramer [secretory granule lumen], dopamine beta-monooxygenase activity (EC 1.14.17.1)
Where:
  AscH- = L-ascorbate
  DHA = L-dehydroascorbate
  NAd = (R)-noradrenaline(1+)
  DBH tetramer = complex of 4 DBH(40-617), 8 Cu2+, 4 PQQ
  PQQ = pyrroloquinoline quinone
References, PMID: 7961964, 1857555, 3443096
Follows, from another pathway: Loading of dopamine into synaptic veiscles

Reaction 4: Noradrenaline is converted to adrenaline
Inputs: SAM + NAd
Outputs: SAH + H+ + ADR
Compartment: cytosol
Catalysed by: PNMT, phenylethanolamine N-methyltransferase activity (EC 2.1.1.28)
Where:
  SAM = S-adenosyl-L-methionine zwitterion
  SAH = S-adenosyl-L-homocysteine zwitterion
  ADR = (R)-adrenaline(1+)
References, PMID: 3372503

Genes (4): DBH, DDC, PNMT, TH

Pathway: Catecholamine biosynthesis
Reactome R-GGA-209905; GO: catecholamine biosynthetic process (GO:0042423)

Parent pathway: Metabolism of amine-derived hormones

References, PMID: 1684650, 363400, 10691773